# Glycosaminoglycan biosynthesis - keratan sulfate - Onychostoma macrolepis
KEGG pathway omc00533
Organism: Onychostoma macrolepis (Eukaryotes > Animals > Fishes > Cypriniformes)
Derived from the reference map by orthology, which does not show that the pathway is active here.
Class: Metabolism > Glycan biosynthesis and metabolism

Keratan sulfate (KS) is a glycosaminoglycan with the basic disaccharide unit of N-acetyllactosamine, Gal(b1-4)GlcNAc(b1-3), with sulfate esters at C-6 of GlcNAc and Gal residues. There are two types of KS distinguished by the protein linkage: type I for N-linked via the N-glycan core structure and type II for O-linked via the O-glycan core 2 structure.

Genes:
  fut8a (131523000): alpha-(1,6)-fucosyltransferase [K00717; EC 2.4.1.68]
  fut8b (131526835): alpha-(1,6)-fucosyltransferase isoform X1 [K00717; EC 2.4.1.68]
  b4galt1 (131548760): beta-1,4-galactosyltransferase 1 isoform X1 [K07966; EC 2.4.1.22, 2.4.1.90, 2.4.1.38, 2.4.1.-]
  b4galt1l (131553294): beta-1,4-galactosyltransferase 1 [K07966; EC 2.4.1.22, 2.4.1.90, 2.4.1.38, 2.4.1.-]
  b4galt2 (131521286): beta-1,4-galactosyltransferase 2 [K07967; EC 2.4.1.22, 2.4.1.90, 2.4.1.38, 2.4.1.-]
  b4galt3 (131532058): beta-1,4-galactosyltransferase 3 [K07968; EC 2.4.1.90, 2.4.1.38, 2.4.1.-]
  si:dkey-199f5.8 (131521700): beta-1,4-galactosyltransferase 3 [K07968; EC 2.4.1.90, 2.4.1.38, 2.4.1.-]
  b3gnt2b (131522866): N-acetyllactosaminide beta-1,3-N-acetylglucosaminyltransferase 2 [K00741; EC 2.4.1.149]
  b3gnt2a (131548999): N-acetyllactosaminide beta-1,3-N-acetylglucosaminyltransferase 2a [K00741; EC 2.4.1.149]
  si:dkey-160o24.3 (131553115): N-acetyllactosaminide beta-1,3-N-acetylglucosaminyltransferase 2 isoform X1 [K00741; EC 2.4.1.149]
  si:dkey-175m17.6 (131529103): N-acetyllactosaminide beta-1,3-N-acetylglucosaminyltransferase 2 [K00741; EC 2.4.1.149]
  chst6 (131534006): carbohydrate sulfotransferase 6 [K09671; EC 2.8.2.-]
  b4galt4 (131540386): beta-1,4-galactosyltransferase 4 [K07969; EC 2.4.1.90, 2.4.1.275, 2.4.1.-]
  b3gnt7l (131545442): UDP-GlcNAc:betaGal beta-1,3-N-acetylglucosaminyltransferase 7, like [K09664; EC 2.4.1.-]
  b3gnt7 (131530586): UDP-GlcNAc:betaGal beta-1,3-N-acetylglucosaminyltransferase 7 [K09664; EC 2.4.1.-]
  si:ch73-62b13.1 (131523914): carbohydrate sulfotransferase 1-like [K01022; EC 2.8.2.21]
  chst1 (131533924): carbohydrate sulfotransferase 1 [K01022; EC 2.8.2.21]
  131534562: carbohydrate sulfotransferase 1 [K01022; EC 2.8.2.21]
  st3gal3a (131542160): LOW QUALITY PROTEIN: ST3 beta-galactoside alpha-2,3-sialyltransferase 3a [K00781; EC 2.4.3.6]
  st3gal3b (131552715): ST3 beta-galactoside alpha-2,3-sialyltransferase 3b isoform X1 [K00781; EC 2.4.3.6]
  chst2b (131533445): LOW QUALITY PROTEIN: carbohydrate sulfotransferase 2 [K04745; EC 2.8.2.-]
  chst2a (131527228): carbohydrate sulfotransferase 2a [K04745; EC 2.8.2.-]
  131526454: CMP-N-acetylneuraminate-beta-galactosamide- alpha-2,3-sialyltransferase 1-like isoform X1 [K00780; EC 2.4.3.2, 2.4.3.4]
  st3gal2 (131524134): CMP-N-acetylneuraminate-beta-galactosamide- alpha-2,3-sialyltransferase 2 [K03368; EC 2.4.3.2, 2.4.3.4]

Related pathways:
  N-Glycan biosynthesis; Mucin type O-glycan biosynthesis
